Apobec4
Organism: Mus musculus (translated from human by orthology)
Identifier: Q497M3
Protein name: Putative deaminase APOBEC-4

Regulation collected from pathway and interaction resources:
Foxp3 (Forkhead box protein P3) regulates transcription of Apobec4 [HTRIdb; PMID 20554955]